MapMan bin: Amino acid metabolism > biosynthesis > shikimate family > tryptophan > anthranilate synthase heterodimer > subunit beta
Species: Zoysia japonica ssp. nagirizaki
Database: MapMan bin assignment (PLAZA 5.0)
Identifier: 4.1.5.3.1.2
Parent bin: Amino acid metabolism > biosynthesis > shikimate family > tryptophan > anthranilate synthase heterodimer

Genes assigned to this bin (1):
- Zjn_sc00013.1.g02390.1.am.mkhc
